# Nonribosomal peptide structures - Dickeya parazeae
KEGG pathway ddc01054
Organism: Dickeya parazeae (Prokaryotes > Bacteria > Enterobacteria > Dickeya)
Projected from a reference pathway through KEGG orthologs, so not all of it need apply to this organism.
Class: Metabolism > Metabolism of terpenoids and polyketides

[Genes]
* Dd586_2632: aspartate racemase [K01779; EC 5.1.1.13]
